Organism: Brachypodium distachyon
Source: MapMan bin assignment (PLAZA 5.0)

Genes assigned to this bin (1):
- LOC100839770 (ATP-dependent DNA helicase DDM1)

MapMan bin: Chromatin organisation > DNA methylation > RNA-independent DNA methylation > chromatin remodeling factor (DDM1)
Identifier: 12.5.2.1
Parent bin: Chromatin organisation > DNA methylation > RNA-independent DNA methylation
